A KEGG organism pathway
Organism: Aeoliella mucimassa (Prokaryotes > Bacteria > Planctomycetota > Aeoliella)
The steps and any description are KEGG's general ones. This genome's genes are matched to them by orthology.
Only part of this genome's gene assignments is listed here.

## Reaction sequence 1
Step 1: Phosphoenolpyruvate + D-Erythrose 4-phosphate => 2-Dehydro-3-deoxy-D-arabino-heptonate 7-phosphate. Phosphoenolpyruvate + D-Erythrose 4-phosphate + H2O <=> 2-Dehydro-3-deoxy-D-arabino-heptonate 7-phosphate + Orthophosphate (R01826, EC 2.5.1.54). Catalysed by 3-deoxy-7-phosphoheptulonate synthase: aroF_1 (Pan181_13490), aroF_3 (Pan181_40850).
Step 2: 2-Dehydro-3-deoxy-D-arabino-heptonate 7-phosphate => 3-Dehydroquinate. 2-Dehydro-3-deoxy-D-arabino-heptonate 7-phosphate <=> 3-Dehydroquinate + Orthophosphate (R03083, EC 4.2.3.4). Catalysed by 3-dehydroquinate synthase: aroB_1 (Pan181_02130), aroB_2 (Pan181_24160).
Step 3: 3-Dehydroquinate <=> 3-Dehydroshikimate. 3-Dehydroquinate <=> 3-Dehydroshikimate + H2O (R03084, EC 4.2.1.10). Catalysed by 3-dehydroquinate dehydratase / shikimate dehydrogenase: aroE_2 (Pan181_17240).
Step 4: 3-Dehydroshikimate <=> Shikimate. Shikimate + NADP+ <=> 3-Dehydroshikimate + NADPH + H+ (R02413, EC 1.1.1.25). Catalysed by 3-dehydroquinate dehydratase / shikimate dehydrogenase: aroE_2.
Step 5: Shikimate => Shikimate 3-phosphate. ATP + Shikimate <=> ADP + Shikimate 3-phosphate (R02412, EC 2.7.1.71). Catalysed by shikimate kinase: aroK (Pan181_17250).
Step 6: Shikimate 3-phosphate <=> 5-O-(1-Carboxyvinyl)-3-phosphoshikimate. Phosphoenolpyruvate + Shikimate 3-phosphate <=> Orthophosphate + 5-O-(1-Carboxyvinyl)-3-phosphoshikimate (R03460, EC 2.5.1.19). Catalysed by 3-phosphoshikimate 1-carboxyvinyltransferase: aroA (Pan181_26720).
Step 7: 5-O-(1-Carboxyvinyl)-3-phosphoshikimate => Chorismate. 5-O-(1-Carboxyvinyl)-3-phosphoshikimate <=> Chorismate + Orthophosphate (R01714, EC 4.2.3.5). Catalysed by chorismate synthase: aroC (Pan181_13750).

## Reaction sequence 2
Step 1: Chorismate => Anthranilate. Chorismate + Ammonia <=> Anthranilate + Pyruvate + H2O (R00985, EC 4.1.3.27). Catalysed by anthranilate synthase component I: trpE (Pan181_22080). Alternatively: Chorismate + L-Glutamine <=> Anthranilate + Pyruvate + L-Glutamate (R00986, EC 4.1.3.27). Catalysed by anthranilate synthase component I: trpE.
Step 2: Anthranilate <=> N-(5-Phospho-D-ribosyl)anthranilate. N-(5-Phospho-D-ribosyl)anthranilate + Diphosphate <=> Anthranilate + 5-Phospho-alpha-D-ribose 1-diphosphate (R01073, EC 2.4.2.18). Catalysed by anthranilate phosphoribosyltransferase: trpD (Pan181_21540).
Step 3: N-(5-Phospho-D-ribosyl)anthranilate <=> 1-(2-Carboxyphenylamino)-1-deoxy-D-ribulose 5-phosphate (R03509, EC 5.3.1.24). Catalysed by phosphoribosylanthranilate isomerase: trpF_1 (Pan181_09490), trpF_2 (Pan181_45400).
Step 4: 1-(2-Carboxyphenylamino)-1-deoxy-D-ribulose 5-phosphate <=> Indoleglycerol phosphate. 1-(2-Carboxyphenylamino)-1-deoxy-D-ribulose 5-phosphate <=> Indoleglycerol phosphate + CO2 + H2O (R03508, EC 4.1.1.48). Catalysed by indole-3-glycerol phosphate synthase: trpC (Pan181_47230).
Step 5: Indoleglycerol phosphate <=> L-Tryptophan. L-Serine + Indoleglycerol phosphate <=> L-Tryptophan + D-Glyceraldehyde 3-phosphate + H2O (R02722, EC 4.2.1.20). Catalysed by tryptophan synthase alpha chain: trpA (Pan181_05200); tryptophan synthase beta chain: trpB (Pan181_05240).

## Reaction sequence 3
Step 1: Chorismate <=> Prephenate (R01715, EC 5.4.99.5). Catalysed by chorismate mutase: aroH (Pan181_42540); chorismate mutase / prephenate dehydratase: pheA (Pan181_40860).
Step 2: Prephenate => Phenylpyruvate. Prephenate <=> Phenylpyruvate + H2O + CO2 (R01373, EC 4.2.1.51). Catalysed by chorismate mutase / prephenate dehydratase: pheA.
Step 3: Phenylpyruvate <=> L-Phenylalanine. L-Phenylalanine + 2-Oxoglutarate <=> Phenylpyruvate + L-Glutamate (R00694, EC 2.6.1.1, 2.6.1.9). Catalysed by aspartate aminotransferase: aspC_1 (Pan181_05110); histidinol-phosphate aminotransferase: hisC (Pan181_22050).

## Further reactions
3-(4-Hydroxyphenyl)pyruvate <=> L-Tyrosine. L-Tyrosine + 2-Oxoglutarate <=> 3-(4-Hydroxyphenyl)pyruvate + L-Glutamate (R00734, EC 2.6.1.1, 2.6.1.9). Catalysed by aspartate aminotransferase: aspC_1; histidinol-phosphate aminotransferase: hisC.
L-Arogenate => L-Phenylalanine. L-Arogenate <=> L-Phenylalanine + H2O + CO2 (R00691, EC 4.2.1.51). Catalysed by chorismate mutase / prephenate dehydratase: pheA.
Indoleglycerol phosphate <=> Indole. Indoleglycerol phosphate <=> Indole + D-Glyceraldehyde 3-phosphate (R02340, EC 4.2.1.20). Catalysed by tryptophan synthase alpha chain: trpA; tryptophan synthase beta chain: trpB.
Indole => L-Tryptophan. L-Serine + Indole <=> L-Tryptophan + H2O (R00674, EC 4.2.1.20). Catalysed by tryptophan synthase alpha chain: trpA; tryptophan synthase beta chain: trpB.

This pathway is Phenylalanine, tyrosine and tryptophan biosynthesis - Aeoliella mucimassa.
KEGG pathway amuc00400
Class: Metabolism > Amino acid metabolism

## Modules complete in this genome
Shikimate pathway, phosphoenolpyruvate + erythrose-4P => chorismate (M00022)
